Ethanolamine degradation in Vreelandella songnenensis

Class: Amine and polyamine degradation. Proteins placed by automatic annotation (unreviewed entries).

Member: ethanolamine ammonia-lyase (EC 4.3.1.7). Genes: eutB (B0H98_11424, A0A2T0UQI8), eutC (B0H98_11425, A0A2T0UQJ7)
  ethanolamine = acetaldehyde + NH4(+) [RHEA:15313]
